MapMan bin: Lipid metabolism > phytosterol biosynthesis > plant sterol pathway > sterol C-22 desaturase
Species: Cardamine hirsuta
Database: MapMan bin assignment (PLAZA 5.0)
Identifier: 5.5.1.9
Parent bin: Lipid metabolism > phytosterol biosynthesis > plant sterol pathway

Genes assigned to this bin (3):
- CARHR128590
- CARHR122010
- CARHR128580
